D-Amino acid metabolism - Theropithecus gelada (gelada)
KEGG pathway tge00470
Organism: Theropithecus gelada (gelada) (Eukaryotes > Animals > Mammals > Primates)
Genes are placed on KEGG's reference pathway by orthology. The organism may not use every step.
Class: Metabolism > Metabolism of other amino acids

Reactions
- cis-4-Hydroxy-D-proline => 1-Pyrroline-4-hydroxy-2-carboxylate. cis-4-Hydroxy-D-proline + Oxygen <=> 1-Pyrroline-4-hydroxy-2-carboxylate + Hydrogen peroxide (R04221, EC 1.4.3.3). Catalysed by D-amino-acid oxidase: DAO (112634438).
- D-Ornithine => 5-Amino-2-oxopentanoic acid. D-Ornithine + H2O + Oxygen <=> 5-Amino-2-oxopentanoic acid + Ammonia + Hydrogen peroxide (R02457, EC 1.4.3.3). Catalysed by D-amino-acid oxidase: DAO.
- D-Arginine => 5-Guanidino-2-oxopentanoate. D-Arginine + H2O + Oxygen <=> 5-Guanidino-2-oxopentanoate + Ammonia + Hydrogen peroxide (R02923, EC 1.4.3.3). Catalysed by D-amino-acid oxidase: DAO.
- D-Aspartate => Oxaloacetate. D-Aspartate + H2O + Oxygen <=> Oxaloacetate + Ammonia + Hydrogen peroxide (R00359, EC 1.4.3.1). Catalysed by D-aspartate oxidase: DDO (112623048).
- D-Glutamine => D-Glutamate. D-Glutamine + H2O <=> D-Glutamate + Ammonia (R01579, EC 3.5.1.2). Catalysed by glutaminase: GLS2 (112634835), GLS (112635951).
- D-Glutamate => 5-Oxo-D-proline. D-Glutamate <=> 5-Oxo-D-proline + H2O (R01583, EC 4.2.1.48). Catalysed by D-glutamate cyclase: DGLUCY (112628451).
- L-Serine <=> D-Serine (R00589, EC 5.1.1.18). Catalysed by serine racemase: SRR (112609773).
- D-Proline => 1-Pyrroline-2-carboxylate. D-Proline + Oxygen <=> 1-Pyrroline-2-carboxylate + Hydrogen peroxide (R02894, EC 1.4.3.3). Catalysed by D-amino-acid oxidase: DAO.
